A KEGG organism pathway
Organism: Pectobacterium parmentieri RNS 08-42-1A (Prokaryotes > Bacteria > Enterobacteria > Pectobacterium)
Derived from the reference map by orthology, which does not show that the pathway is active here.

[Reactions]
L-4-Hydroxyphenylglycine + L-Arginine + L-Serine => Nocardicin G. 5 ATP + 3 L-4-Hydroxyphenylglycine + L-Arginine + L-Serine + H2O <=> 5 AMP + 5 Diphosphate + Nocardicin G + L-4-Hydroxyphenylglycyl-L-arginine (R10880). Catalysed by MbtH protein: A8F97_22820.
L-Aspartate => 4-Phospho-L-aspartate. ATP + L-Aspartate <=> ADP + 4-Phospho-L-aspartate (R00480, EC 2.7.2.4). Catalysed by aspartate kinase: A8F97_21765; bifunctional aspartokinase / homoserine dehydrogenase 1: A8F97_22180; bifunctional aspartokinase / homoserine dehydrogenase 2: A8F97_17465.
Sulfate => Adenylyl sulfate. ATP + Sulfate <=> Diphosphate + Adenylyl sulfate (R00529, EC 2.7.7.4). Catalysed by sulfate adenylyltransferase subunit 1: A8F97_01015; sulfate adenylyltransferase subunit 2: A8F97_01010.
Pyruvate + L-Aspartate 4-semialdehyde => (2S,4S)-4-Hydroxy-2,3,4,5-tetrahydrodipicolinate. L-Aspartate 4-semialdehyde + Pyruvate <=> (2S,4S)-4-Hydroxy-2,3,4,5-tetrahydrodipicolinate + H2O (R10147, EC 4.3.3.7). Catalysed by 4-hydroxy-tetrahydrodipicolinate synthase: A8F97_20860, A8F97_00120, A8F97_02755, A8F97_18285.
(2S,4S)-4-Hydroxy-2,3,4,5-tetrahydrodipicolinate => 2,3,4,5-Tetrahydrodipicolinate. 2,3,4,5-Tetrahydrodipicolinate + NAD+ + H2O <=> (2S,4S)-4-Hydroxy-2,3,4,5-tetrahydrodipicolinate + NADH + H+ (R04198, EC 1.17.1.8). Catalysed by 4-hydroxy-tetrahydrodipicolinate reductase: A8F97_22275.
(2S,4S)-4-Hydroxy-2,3,4,5-tetrahydrodipicolinate => 2,3,4,5-Tetrahydrodipicolinate. 2,3,4,5-Tetrahydrodipicolinate + NADP+ + H2O <=> (2S,4S)-4-Hydroxy-2,3,4,5-tetrahydrodipicolinate + NADPH + H+ (R04199, EC 1.17.1.8). Catalysed by 4-hydroxy-tetrahydrodipicolinate reductase: A8F97_22275.

[Other genes on the map]
A8F97_20795: aspartate-semialdehyde dehydrogenase [K00133; EC 1.2.1.11]

Name of this pathway: Monobactam biosynthesis - Pectobacterium parmentieri RNS 08-42-1A
KEGG pathway ppar00261
Class: Metabolism > Biosynthesis of other secondary metabolites
